One subsystem of Gut microbiome atlas model msp_0269, a genome-scale metabolic model of unclassified Clostridiales 5 (metagenomic species pangenome msp_0269): 35 reactions.
The model file names no subsystems; reactions are grouped by the subsystem or pathway that their identifiers have in BiGG, VMH, KEGG or MetaCyc, so a group may be only a fragment of its pathway.

reaction | equation | compartment | EC | gene rule | PMID
serine O-acetyltransferase | Acetyl-CoA + L-Serine -> CoA + O-Acetyl-L-serine | cytosol | 2.3.1.30 | - | -
O3-Acetyl-L-serine acetate-lyase (adding hydrogen sulfide) | H2S + O-Acetyl-L-serine -> Acetate + H+ + L-Cysteine | cytosol | 2.5.1.47, 2.5.1.65, 4.2.99.8 | - | -
O-Acetyl-L-homoserine succinate-lyase (adding cysteine) | L-Cysteine + O-Acetyl-L-homoserine <-> Acetate + Cystathionine | cytosol | 2.5.1.49, 4.2.99.9 | - | -
L-Cysteine L-homocysteine-lyase (deaminating) | H2O + L-Cysteine -> NH3 + Pyruvate + H2S | cytosol | 4.1.99.1, 4.4.1.1, 4.4.1.8 | - | -
L-Cystine Lysteine-lyase (deaminating) | H2O + L-Cystine <-> NH3 + Pyruvate + Thiocysteine | cytosol | 4.4.1.1, 4.4.1.8 | - | -
O-Acetyl-L-homoserine acetate-lyase (adding methanethiol) | H2S + O-Acetyl-L-homoserine -> Acetate + H+ + Homocysteine | cytosol | 2.5.1.49, 4.2.99.8, 4.2.99.10 | - | -
S-Adenosyl-L-homocysteine hydrolase | Adenosine + Homocysteine -> H2O + S-Adenosyl-homocysteine | cytosol | 3.3.1.1 | - | -
S-Adenosyl-L-homocysteine homocysteinylribohydrolase | H2O + S-Adenosyl-homocysteine <-> Adenine + S-Ribosylhomocysteine | cytosol | 3.2.2.9 | - | -
Methylthioadenosine methylthioribohydrolase | H2O + 5-Methylthioadenosine <-> Adenine + 5-Methylthio-D-ribose | cytosol | 3.2.2.16, 3.2.2.9 | - | -
5'-Methylthioadenosine:orthophosphate | Phosphate + H+ + 5-Methylthioadenosine <-> Adenine + methylthioribose-1-phosphate | cytosol | 2.4.2.28 | - | -
5-Methylthio-5-deoxy-D-ribose-1-phosphate ketol-isomerase | methylthioribose-1-phosphate <-> methylthioribulose-1-phosphate | cytosol | 5.3.1.23 | - | -
S-Methyl-5-thio-D-ribulose-1-phosphate hydro-lyase | methylthioribulose-1-phosphate -> H2O + 2,3-diketo5-methylthio-1-phosphopentane | cytosol | 4.2.1.109 | - | -
2,3-diketo-5-methylthiopentyl-1-phosphate enolase | 2,3-diketo5-methylthio-1-phosphopentane <-> H+ + 2-Hydroxy-3-keto-5-methylthiopentenyl-1-phosphate | cytosol | 3.1.3.77 | - | -
2-hydroxy-3-keto-5-methylthiopentenyl-1-phosphate phophatase | H2O + 2-Hydroxy-3-keto-5-methylthiopentenyl-1-phosphate -> Phosphate + H+ + 1,2-dihydroxy-3-keto-5-methylthiopentene | cytosol | 3.1.3.77 | - | -
1,2-dihydroxy-5-(methylthio)pent-1-en-3-one:oxygen oxidoreductase | O2 + 1,2-dihydroxy-3-keto-5-methylthiopentene -> Formate + H+ + 4-methylthio 2-oxobutyrate | cytosol | 1.13.11.54 | - | -
2-keto-4-methylthiobutyrate transamination | L-Glutamate + 4-methylthio 2-oxobutyrate <-> 2-Oxoglutarate + L-Methionine | cytosol | 2.6.1.5, 2.6.1.57 | - | -
L-Cysteine:2-oxoglutarate aminotransferase | 2-Oxoglutarate + L-Cysteine <-> L-Glutamate + Mercaptopyruvate | cytosol | 2.6.1.3, 2.6.1.1 | - | -
L-Cysteate:2-oxoglutarate aminotransferase | 2-Oxoglutarate + L-Cysteate <-> L-Glutamate + 3-Sulfopyruvate | cytosol | 2.6.1.1 | - | -
3-Sulfino-L-alanine:2-oxoglutarate aminotransferase | L-Glutamate + 3-Sulfinopyruvate -> 2-Oxoglutarate + 3-Sulfinoalanine | cytosol | 2.6.1.1 | - | -
(R)-2-Hydroxyacid:NAD+ oxidoreductase | NADH + H+ + 3-Sulfopyruvate -> NAD + (S)-3-Sulfolactate | cytosol | 1.1.1.272 | - | -
ATP:L-methione S-adenosyltransferase | H2O + ATP + L-Methionine <-> Phosphate + PPi + S-Adenosyl-L-methionine | cytosol | 2.5.1.6 | - | -
S-Adenosyl-L-methionine carboxy-lyase | S-Adenosyl-L-methionine + H+ -> CO2 + S-Adenosylmethioninamine | cytosol | 4.1.1.50 | - | -
S-Adenosylmethioninamine:putrescine 3-aminopropyltransferase | Putrescine + S-Adenosylmethioninamine -> H+ + 5-Methylthioadenosine + Spermidine | cytosol | 2.5.1.16 | - | -
S-Adenosylmethioninamine:putrescine 3-aminopropyltransferase | Spermidine + S-Adenosylmethioninamine -> H+ + 5-Methylthioadenosine + Spermine | cytosol | 2.5.1.16, 2.5.1.22 | - | -
S-Adenosyl-L-methionine:DNA (cytosine-5-)-methyltransferase | S-Adenosyl-L-methionine + DNA cytosine -> S-Adenosyl-homocysteine + H+ + DNA 5-methylcytosine | cytosol | 2.1.1.37 | - | -
5-Methyltetrahydrofolate:L-homocysteine S-methyltransferase | 5-Methyltetrahydrofolate + Homocysteine -> L-Methionine + Tetrahydrofolate | cytosol | 2.1.1.13, 2.1.1.14 | - | -
O-Succinyl-L-homoserine succinate-lyase (adding cysteine) | H2S + O-Succinyl-L-homoserine -> Succinate + H+ + Homocysteine | cytosol | 2.5.1.48, 4.2.99.9, 2.5.1.- | - | -
L-Cysteine:oxygen oxidoreductase | O2 + L-Cysteine -> H+ + 3-Sulfinoalanine | cytosol | 1.13.11.20 | - | -
L-Serine hydro-lyase (deaminating) | L-Serine <-> H2O + Dehydroalanine | cytosol | 4.3.1.17 | - | -
Acetyl-CoA:L-homoserine O-acetyltransferase | Acetyl-CoA + L-Homoserine -> CoA + O-Acetyl-L-homoserine | cytosol | 2.3.1.31 | - | -
O-Acetyl-L-homoserine acetate-lyase (adding methanethiol) | H2S2O3 + O-Acetyl-L-homoserine + trdrd -> Acetate + Sulfite + Homocysteine + trdox | cytosol | 2.5.1.49 | - | -
Succinyl-CoA:L-homoserine O-succinyltransferase | Succinyl-CoA + L-Homoserine -> CoA + O-Succinyl-L-homoserine | cytosol | 2.3.1.46 | - | -
O-Succinyl-L-homoserine succinate-lyase (adding cysteine) | H2O + O-Succinyl-L-homoserine -> NH3 + Succinate + H+ + 2-Oxobutyrate | cytosol | 2.5.1.48, 4.2.99.9 | - | -
L-methionine:oxidized-thioredoxin S-oxidoreductase | L-Methionine S-oxide + trdrd -> H2O + L-Methionine + trdox | cytosol | 1.8.4.13, 1.8.4.14 | - | -
L-cysteate bisulfite-lyase (deaminating) | H2O + L-Cysteate -> NH3 + Pyruvate + Sulfite | cytosol | 4.4.1.25 | - | -

Subsystem: Cysteine and methionine metabolism